Nucleotide Metabolism in Cellulomonas fimi ATCC 484
Subsystem of EMBL GEMs Cellulomonas fimi ATCC 484, a genome-scale metabolic model of Cellulomonas fimi ATCC 484. It holds 3 reactions and 3 genes.
The model file names no subsystems; reactions are grouped by the subsystem or pathway that their identifiers have in BiGG, VMH, KEGG or MetaCyc, so a group may be only a fragment of its pathway.

1. Adenylate kinase (Inorganic triphosphate), EC 2.7.4.3
   AMP + Inorganic triphosphate ⇌ ADP + Diphosphate  (cytosol)
   Genes: WP_013770186.1

2. CTP synthase  NH3, EC 6.3.4.2
   ATP + Ammonium + UTP → ADP + CTP + 2 H+ + Phosphate  (cytosol)
   Genes: WP_013770840.1

3. 5-Methylcytosine aminohydrolase, EC 3.5.4.1
   H+ + H2O + 5-Methylcytosine ⇌ Ammonium + Thymine  (cytosol)
   Genes: WP_041554726.1

Genes: WP_013770186.1, WP_013770840.1, WP_041554726.1